MapMan bin: RNA biosynthesis > RNA polymerase II-dependent transcription > transcription initiation > TFIIh basal transcription factor complex > core module
Species: Actinidia chinensis
Database: MapMan bin assignment (PLAZA 5.0)
Identifier: 15.3.3.5.1
Parent bin: RNA biosynthesis > RNA polymerase II-dependent transcription > transcription initiation > TFIIh basal transcription factor complex
Child terms with annotated genes: RNA biosynthesis > RNA polymerase II-dependent transcription > transcription initiation > TFIIh basal transcription factor complex > core module > component RAD3/XPD (1); RNA biosynthesis > RNA polymerase II-dependent transcription > transcription initiation > TFIIh basal transcription factor complex > core module > component SSL1 (1); RNA biosynthesis > RNA polymerase II-dependent transcription > transcription initiation > TFIIh basal transcription factor complex > core module > component SSL2/XPB (1); RNA biosynthesis > RNA polymerase II-dependent transcription > transcription initiation > TFIIh basal transcription factor complex > core module > component TFB1 (2); RNA biosynthesis > RNA polymerase II-dependent transcription > transcription initiation > TFIIh basal transcription factor complex > core module > component TFB2 (1); RNA biosynthesis > RNA polymerase II-dependent transcription > transcription initiation > TFIIh basal transcription factor complex > core module > component TFB4 (1); RNA biosynthesis > RNA polymerase II-dependent transcription > transcription initiation > TFIIh basal transcription factor complex > core module > component TFB5 (1)

RNA biosynthesis > RNA polymerase II-dependent transcription > transcription initiation > TFIIh basal transcription factor complex > core module > component RAD3/XPD (1):
Actinidia09142

RNA biosynthesis > RNA polymerase II-dependent transcription > transcription initiation > TFIIh basal transcription factor complex > core module > component SSL1 (1):
Actinidia07118

RNA biosynthesis > RNA polymerase II-dependent transcription > transcription initiation > TFIIh basal transcription factor complex > core module > component SSL2/XPB (1):
- Actinidia28364

RNA biosynthesis > RNA polymerase II-dependent transcription > transcription initiation > TFIIh basal transcription factor complex > core module > component TFB1 (2):
Actinidia00838 Actinidia03659

RNA biosynthesis > RNA polymerase II-dependent transcription > transcription initiation > TFIIh basal transcription factor complex > core module > component TFB2 (1):
- Actinidia07581

RNA biosynthesis > RNA polymerase II-dependent transcription > transcription initiation > TFIIh basal transcription factor complex > core module > component TFB4 (1):
- Actinidia03480

RNA biosynthesis > RNA polymerase II-dependent transcription > transcription initiation > TFIIh basal transcription factor complex > core module > component TFB5 (1):
- Actinidia05249
